Fructose and mannose metabolism - Egretta garzetta (little egret)
KEGG pathway egz00051
Organism: Egretta garzetta (little egret) (Eukaryotes > Animals > Birds > other Neoaves)
Derived from the reference map by orthology, which does not show that the pathway is active here.
Only part of this genome's gene assignments is listed here.
Class: Metabolism > Carbohydrate metabolism

GDP-Man biosynthesis, Man => GDP-Man (module M01015, complete in this genome):
1) D-Mannose => D-Mannose 6-phosphate. ATP + D-Mannose <=> ADP + D-Mannose 6-phosphate (R01326, EC 2.7.1.1). Catalysed by hexokinase: HK1 (104124621), HKDC1 (104124622), HK3 (104128868), HK2 (104130346).
2) D-Mannose 6-phosphate <=> D-Mannose 1-phosphate (R01818, EC 5.4.2.8). Catalysed by phosphomannomutase: PMM2 (104127645), PMM1 (104134253).
3) D-Mannose 1-phosphate => GDP-mannose. GTP + D-Mannose 1-phosphate <=> Diphosphate + GDP-mannose (R00885, EC 2.7.7.13). Catalysed by mannose-1-phosphate guanylyltransferase: GMPPB (104132578).

GDP-L-Fuc biosynthesis, GDP-Man => GDP-L-Fuc (module M01016, complete in this genome):
1) GDP-mannose => GDP-4-dehydro-6-deoxy-D-mannose. GDP-mannose <=> GDP-4-dehydro-6-deoxy-D-mannose + H2O (R00888, EC 4.2.1.47). Catalysed by GDPmannose 4,6-dehydratase: GMDS (104122834).
2) GDP-4-dehydro-6-deoxy-D-mannose => GDP-L-fucose. GDP-L-fucose + NADP+ <=> GDP-4-dehydro-6-deoxy-D-mannose + NADPH + H+ (R05692, EC 1.1.1.271). Catalysed by GDP-L-fucose synthase: GFUS (104121918).

Further reactions:
D-Fructose 6-phosphate <=> D-Mannose 6-phosphate. D-Mannose 6-phosphate <=> D-Fructose 6-phosphate (R00772, EC 5.3.1.8). Catalysed by mannose-6-phosphate isomerase: MPI (104130842).
D-Fructose => D-Fructose 6-phosphate. ATP + D-Fructose <=> ADP + D-Fructose 6-phosphate (R00760, EC 2.7.1.1). Catalysed by hexokinase: HK1, HKDC1, HK3, HK2.
D-Fructose 6-phosphate => D-Fructose 1,6-bisphosphate. ATP + D-Fructose 6-phosphate <=> ADP + D-Fructose 1,6-bisphosphate (R00756, EC 2.7.1.11). Catalysed by 6-phosphofructokinase 1: PFKP (104128531), PFKL (104131274).
D-Fructose 1,6-bisphosphate => D-Fructose 6-phosphate. D-Fructose 1,6-bisphosphate + H2O <=> D-Fructose 6-phosphate + Orthophosphate (R00762, EC 3.1.3.11). Catalysed by fructose-1,6-bisphosphatase I: 104125929, 104126004.
D-Fructose 1,6-bisphosphate <=> D-Glyceraldehyde 3-phosphate. D-Fructose 1,6-bisphosphate <=> Glycerone phosphate + D-Glyceraldehyde 3-phosphate (R01068, EC 4.1.2.13). Catalysed by fructose-bisphosphate aldolase, class I: 104127484, ALDOC (104131940), ALDOB (104133683).
D-Glyceraldehyde 3-phosphate <=> Glycerone phosphate (R01015, EC 5.3.1.1). Catalysed by triosephosphate isomerase (TIM): TPI1 (104126537).
beta-D-Fructose 2,6-bisphosphate => D-Fructose 6-phosphate. beta-D-Fructose 2,6-bisphosphate + H2O <=> D-Fructose 6-phosphate + Orthophosphate (R00763, EC 3.1.3.46). Catalysed by 6-phosphofructo-2-kinase / fructose-2,6-biphosphatase 3: PFKFB3 (104134833); fructose-2,6-bisphosphatase: TIGAR (104124183); 6-phosphofructo-2-kinase / fructose-2,6-biphosphatase 2: PFKFB2 (104134392); 6-phosphofructo-2-kinase / fructose-2,6-biphosphatase 4: 104126757.
D-Fructose 1-phosphate <=> Glycerone phosphate + D-Glyceraldehyde (R02568, EC 4.1.2.13). Catalysed by fructose-bisphosphate aldolase, class I: 104127484, ALDOC, ALDOB.
beta-D-Fructose 2,6-bisphosphate => beta-D-Fructose 6-phosphate. beta-D-Fructose 2,6-bisphosphate + H2O <=> beta-D-Fructose 6-phosphate + Orthophosphate (R02731, EC 3.1.3.46). Catalysed by 6-phosphofructo-2-kinase / fructose-2,6-biphosphatase 3: PFKFB3; fructose-2,6-bisphosphatase: TIGAR.
D-Sorbitol <=> D-Fructose. D-Sorbitol + NAD+ <=> D-Fructose + NADH + H+ (R00875, EC 1.1.1.14). Catalysed by L-iditol 2-dehydrogenase: SORD (104130688).
D-Sorbitol <=> alpha-D-Glucose. D-Sorbitol + NADP+ <=> alpha-D-Glucose + NADPH + H+ (R01787, EC 1.1.1.21). Catalysed by aldehyde reductase: 104134389, 104134390, 104135078.
L-Fucose => L-Fucose 1-phosphate. ATP + L-Fucose <=> ADP + L-Fucose 1-phosphate (R03161, EC 2.7.1.52). Catalysed by fucokinase: FCSK (104130289).
L-Fucose 1-phosphate <=> GDP-L-fucose. GTP + L-Fucose 1-phosphate <=> Diphosphate + GDP-L-fucose (R01951, EC 2.7.7.30). Catalysed by fucose-1-phosphate guanylyltransferase: FPGT (104123857).
L-Fuconate => 2-Dehydro-3-deoxy-L-fuconate. L-Fuconate <=> 2-Dehydro-3-deoxy-L-fuconate + H2O (R03688, EC 4.2.1.68). Catalysed by L-fuconate dehydratase: ENOSF1 (104134143).

Modules complete in this genome:
GDP-L-Fuc biosynthesis, GDP-Man => GDP-L-Fuc (M01016)
GDP-Man biosynthesis, Man => GDP-Man (M01015)
GDP-Man biosynthesis, Fru-6P => GDP-Man (M01000)
